# Phenylalanine, tyrosine and tryptophan biosynthesis - Vibrio fluvialis
KEGG pathway vfl00400
Organism: Vibrio fluvialis (Prokaryotes > Bacteria > other Gammaproteobacteria > Vibrio)
The steps and any description are KEGG's general ones. This genome's genes are matched to them by orthology.
Only part of this genome's gene assignments is listed here.
Class: Metabolism > Amino acid metabolism

## Shikimate pathway, phosphoenolpyruvate + erythrose-4P => chorismate (module M00022, complete in this genome)
1. Phosphoenolpyruvate + D-Erythrose 4-phosphate => 2-Dehydro-3-deoxy-D-arabino-heptonate 7-phosphate. Phosphoenolpyruvate + D-Erythrose 4-phosphate + H2O <=> 2-Dehydro-3-deoxy-D-arabino-heptonate 7-phosphate + Orthophosphate (R01826, EC 2.5.1.54). Catalysed by 3-deoxy-7-phosphoheptulonate synthase: AL536_00595, AL536_08750, AL536_11445, AL536_13745.
2. 2-Dehydro-3-deoxy-D-arabino-heptonate 7-phosphate => 3-Dehydroquinate. 2-Dehydro-3-deoxy-D-arabino-heptonate 7-phosphate <=> 3-Dehydroquinate + Orthophosphate (R03083, EC 4.2.3.4). Catalysed by 3-dehydroquinate synthase: AL536_21840.
3. 3-Dehydroquinate <=> 3-Dehydroshikimate. 3-Dehydroquinate <=> 3-Dehydroshikimate + H2O (R03084, EC 4.2.1.10). Catalysed by 3-dehydroquinate dehydratase II: aroQ (AL536_19440).
4. 3-Dehydroshikimate <=> Shikimate. Shikimate + NADP+ <=> 3-Dehydroshikimate + NADPH + H+ (R02413, EC 1.1.1.25). Catalysed by shikimate dehydrogenase: AL536_20055.
5. Shikimate => Shikimate 3-phosphate. ATP + Shikimate <=> ADP + Shikimate 3-phosphate (R02412, EC 2.7.1.71). Catalysed by shikimate kinase: AL536_21835.
6. Shikimate 3-phosphate <=> 5-O-(1-Carboxyvinyl)-3-phosphoshikimate. Phosphoenolpyruvate + Shikimate 3-phosphate <=> Orthophosphate + 5-O-(1-Carboxyvinyl)-3-phosphoshikimate (R03460, EC 2.5.1.19). Catalysed by 3-phosphoshikimate 1-carboxyvinyltransferase: aroA (AL536_12075).
7. 5-O-(1-Carboxyvinyl)-3-phosphoshikimate => Chorismate. 5-O-(1-Carboxyvinyl)-3-phosphoshikimate <=> Chorismate + Orthophosphate (R01714, EC 4.2.3.5). Catalysed by chorismate synthase: AL536_09890.

## Tryptophan biosynthesis, chorismate => tryptophan (module M00023, complete in this genome)
1. Chorismate => Anthranilate. Chorismate + Ammonia <=> Anthranilate + Pyruvate + H2O (R00985, EC 4.1.3.27). Catalysed by anthranilate synthase component I: AL536_14800; anthranilate synthase component II: AL536_14805. Alternatively: Chorismate + L-Glutamine <=> Anthranilate + Pyruvate + L-Glutamate (R00986, EC 4.1.3.27). Catalysed by anthranilate synthase component I: AL536_14800; anthranilate synthase component II: AL536_14805.
2. Anthranilate <=> N-(5-Phospho-D-ribosyl)anthranilate. N-(5-Phospho-D-ribosyl)anthranilate + Diphosphate <=> Anthranilate + 5-Phospho-alpha-D-ribose 1-diphosphate (R01073, EC 2.4.2.18). Catalysed by anthranilate phosphoribosyltransferase: trpD (AL536_14810).
3. N-(5-Phospho-D-ribosyl)anthranilate <=> 1-(2-Carboxyphenylamino)-1-deoxy-D-ribulose 5-phosphate (R03509, EC 5.3.1.24). Catalysed by indole-3-glycerol phosphate synthase / phosphoribosylanthranilate isomerase: AL536_14815.
4. 1-(2-Carboxyphenylamino)-1-deoxy-D-ribulose 5-phosphate <=> Indoleglycerol phosphate. 1-(2-Carboxyphenylamino)-1-deoxy-D-ribulose 5-phosphate <=> Indoleglycerol phosphate + CO2 + H2O (R03508, EC 4.1.1.48). Catalysed by indole-3-glycerol phosphate synthase / phosphoribosylanthranilate isomerase: AL536_14815.
5. Indoleglycerol phosphate <=> L-Tryptophan. L-Serine + Indoleglycerol phosphate <=> L-Tryptophan + D-Glyceraldehyde 3-phosphate + H2O (R02722, EC 4.2.1.20). Catalysed by tryptophan synthase alpha chain: AL536_14825; tryptophan synthase beta chain: trpB (AL536_14820).

## Phenylalanine biosynthesis, chorismate => phenylpyruvate => phenylalanine (module M00024, complete in this genome)
1. Chorismate <=> Prephenate (R01715, EC 5.4.99.5). Catalysed by chorismate mutase / prephenate dehydratase: pheA (AL536_08795); chorismate mutase / prephenate dehydrogenase: tyrA (AL536_08755).
2. Prephenate => Phenylpyruvate. Prephenate <=> Phenylpyruvate + H2O + CO2 (R01373, EC 4.2.1.51, 4.2.1.91). Catalysed by cyclohexadienyl dehydratase: AL536_20380; prephenate dehydratase: AL536_01525; chorismate mutase / prephenate dehydratase: pheA.
3. Phenylpyruvate <=> L-Phenylalanine. L-Phenylalanine + 2-Oxoglutarate <=> Phenylpyruvate + L-Glutamate (R00694, EC 2.6.1.1, 2.6.1.57, 2.6.1.9). Catalysed by aspartate aminotransferase: AL536_04260; histidinol-phosphate aminotransferase: AL536_07050, AL536_12000; aromatic-amino-acid transaminase: AL536_10360, AL536_12850.

## Tyrosine biosynthesis, chorismate => HPP => tyrosine (module M00025, complete in this genome)
1. Chorismate <=> Prephenate. Reaction R01715 (pheA, tyrA), as in step 1 of module M00024.
2. Prephenate <=> 3-(4-Hydroxyphenyl)pyruvate. Prephenate + NAD+ <=> 3-(4-Hydroxyphenyl)pyruvate + CO2 + NADH + H+ (R01728, EC 1.3.1.12). Catalysed by chorismate mutase / prephenate dehydrogenase: tyrA.
3. 3-(4-Hydroxyphenyl)pyruvate <=> L-Tyrosine. L-Tyrosine + 2-Oxoglutarate <=> 3-(4-Hydroxyphenyl)pyruvate + L-Glutamate (R00734, EC 2.6.1.1, 2.6.1.57, 2.6.1.9). Catalysed by aspartate aminotransferase: AL536_04260; histidinol-phosphate aminotransferase: AL536_07050, AL536_12000; aromatic-amino-acid transaminase: AL536_10360, AL536_12850.

## Further reactions
* Prephenate => L-Arogenate. Oxaloacetate + L-Arogenate <=> L-Aspartate + Prephenate (R01731, EC 2.6.1.57). Catalysed by aromatic-amino-acid transaminase: AL536_10360, AL536_12850.
* L-Arogenate => L-Phenylalanine. L-Arogenate <=> L-Phenylalanine + H2O + CO2 (R00691, EC 4.2.1.51, 4.2.1.91). Catalysed by cyclohexadienyl dehydratase: AL536_20380; prephenate dehydratase: AL536_01525; chorismate mutase / prephenate dehydratase: pheA.
* 3-Dehydroshikimate => 3,4-Dihydroxybenzoate. 3-Dehydroshikimate <=> 3,4-Dihydroxybenzoate + H2O (R01627, EC 4.2.1.118). Catalysed by 3-dehydroshikimate dehydratase: AL536_10340.
* Shikimate <=> 3-Dehydroshikimate. Shikimate + NAD+ <=> 3-Dehydroshikimate + NADH + H+ (R06847, EC 1.1.1.24). Catalysed by quinate/shikimate dehydrogenase (NAD+): AL536_10335.
* Indoleglycerol phosphate <=> Indole. Indoleglycerol phosphate <=> Indole + D-Glyceraldehyde 3-phosphate (R02340, EC 4.2.1.20). Catalysed by tryptophan synthase alpha chain: AL536_14825; tryptophan synthase beta chain: trpB.
* Indole => L-Tryptophan. L-Serine + Indole <=> L-Tryptophan + H2O (R00674, EC 4.2.1.20). Catalysed by tryptophan synthase alpha chain: AL536_14825; tryptophan synthase beta chain: trpB.
* L-Phenylalanine => L-Tyrosine. Tetrahydrobiopterin + L-Phenylalanine + Oxygen <=> Dihydrobiopterin + L-Tyrosine + H2O (R01795, EC 1.14.16.1). Catalysed by phenylalanine-4-hydroxylase: AL536_01460.
* Quinate <=> 3-Dehydroquinate. Quinate + NAD+ <=> 3-Dehydroquinate + NADH + H+ (R01872, EC 1.1.1.24). Catalysed by quinate/shikimate dehydrogenase (NAD+): AL536_10335.

## Modules complete in this genome
* Shikimate pathway, phosphoenolpyruvate + erythrose-4P => chorismate (M00022)
* Tryptophan biosynthesis, chorismate => tryptophan (M00023)
* Phenylalanine biosynthesis, chorismate => phenylpyruvate => phenylalanine (M00024)
* Tyrosine biosynthesis, chorismate => HPP => tyrosine (M00025)
